One subsystem of EMBL GEMs Stappia indica SBBC 49, a genome-scale metabolic model of Stappia indica SBBC 49: 3 reactions and 4 genes.
The model file names no subsystems; reactions are grouped by the subsystem or pathway that their identifiers have in BiGG, VMH, KEGG or MetaCyc, so a group may be only a fragment of its pathway.

reaction | equation | compartment | EC | gene rule | PMID
Choline dehydrogenase | Choline + NAD+ => Betaine aldehyde + H+ + NADH | cytosol | 1.1.1.1 | WP_067221040.1 or WP_067224850.1 | -
D amino acid oxidase | D-Alanine + H2O + O2 => Hydrogen peroxide + Ammonium + Pyruvate | cytosol | 1.4.3.3 | WP_067221262.1 | -
G glutamyltransferase | L-Alanine + Reduced glutathione => Cys-Gly + 5 L Glutamyl L alanine | cytosol | 2.3.2.2 | WP_067217917.1 | -

Genes: WP_067221040.1, WP_067224850.1, WP_067221262.1, WP_067217917.1

Subsystem: Other Amino Acid Metabolism